Cell division > DNA replication > elongation > DNA polymerase alpha complex > catalytic component POLA1
Physcomitrium patens, MapMan bin assignment (MapMan store resource 542)

Identifier: 13.1.3.1.1
Parent bin: Cell division > DNA replication > elongation > DNA polymerase alpha complex

Genes assigned to this bin (1):
- pp3c1_21120v3.1
